Heme biosynthesis in Anaeromyxobacter dehalogenans 2CP-1

Genome GCF_000022145.1 (Myxococcota); 13 of 14 orthologous groups present.

- GlnS, Glutamyl-tRNA synthetase (COG0008; EC 6.1.1.17): A2CP1_RS01575 (WP_012631732.1, 323 aa), A2CP1_RS06785 (WP_012632666.1, 777 aa), A2CP1_RS06795 (WP_012525308.1, 474 aa)
  tRNA(Glu) + L-glutamate + ATP = L-glutamyl-tRNA(Glu) + AMP + diphosphate
- HemA, Glutamyl-tRNA reductase (COG0373; EC 1.2.1.70): A2CP1_RS07330 (WP_012632748.1, 446 aa), A2CP1_RS09885 (WP_012525926.1, 422 aa)
  (S)-4-amino-5-oxopentanoate + tRNA(Glu) + NADP(+) = L-glutamyl-tRNA(Glu) + NADPH + H(+)
- HemL, Glutamate-1-semialdehyde aminotransferase (COG0001; EC 5.4.3.8): A2CP1_RS22610 (WP_015935494.1, 430 aa)
  (S)-4-amino-5-oxopentanoate = 5-aminolevulinate
- HemB, Delta-aminolevulinic acid dehydratase (porphobilinogen synthase) (COG0113; EC 4.2.1.24): A2CP1_RS07550 (WP_012632787.1, 341 aa)
  2 5-aminolevulinate = porphobilinogen + 2 H2O + H(+)
- HemC, Porphobilinogen deaminase (COG0181; EC 2.5.1.61): A2CP1_RS07335 (WP_012525416.1, 314 aa)
  4 porphobilinogen + H2O = hydroxymethylbilane + 4 NH4(+)
- HemD, Uroporphyrinogen-III synthase (COG1587; EC 4.2.1.75): A2CP1_RS07340 (WP_012632749.1, 264 aa)
  hydroxymethylbilane = uroporphyrinogen III + H2O
- HemE, Uroporphyrinogen-III decarboxylase (COG0407; EC 4.1.1.37): A2CP1_RS06075 (WP_245529995.1, 346 aa)
  uroporphyrinogen III + 4 H(+) = coproporphyrinogen III + 4 CO2
- HemF, Coproporphyrinogen III oxidase, oxygen-dependent (COG0408; EC 1.3.3.3): A2CP1_RS09785 (WP_012633202.1, 302 aa)
  coproporphyrinogen III + O2 + 2 H(+) = protoporphyrinogen IX + 2 CO2 + 2 H2O
- HemN, Coproporphyrinogen III oxidase, SAM-dependent (COG0635; EC 1.3.98.3): A2CP1_RS01305 (WP_012631684.1, 379 aa), A2CP1_RS06080 (WP_012632546.1, 458 aa)
  coproporphyrinogen III + 2 S-adenosyl-L-methionine = protoporphyrinogen IX + 2 5'-deoxyadenosine + 2 L-methionine + 2 CO2
- FldA, Protoporphyrinogen IX dehydrogenase (menaquionone) (COG0716; EC 1.3.5.3): A2CP1_RS10990 (WP_012633372.1, 173 aa)
  protoporphyrinogen IX + 3 a quinone = protoporphyrin IX + 3 a quinol
- HemY, Protoporphyrinogen IX oxidase (COG1232; EC 1.3.3.4): A2CP1_RS03045 (WP_012524690.1, 401 aa)
  protoporphyrinogen IX + 3 O2 = protoporphyrin IX + 3 H2O2
- HemH, Protoheme ferro-lyase (ferrochelatase) (COG0276; EC 4.99.1.1): A2CP1_RS06085 (WP_012632547.1, 320 aa)
- CysG2, Siroheme synthase (precorrin-2 oxidase/ferrochelatase domain) (COG1648; EC 1.3.1.76): A2CP1_RS16840 (WP_015934489.1, 449 aa)
  precorrin-2 + NAD(+) = sirohydrochlorin + NADH + 2 H(+)
Not found in this genome: HemJ (COG1981)
